# Photosynthesis > photophosphorylation > photosystem II > assembly > assembly factor (HCF106)

Organism: Cenchrus purpureus
Source: MapMan bin assignment (PLAZA 5.0)

Genes assigned to this bin (2):
- GWHGAORA045428
- GWHGAORA030974

Identifier: 1.1.1.3.4
Parent bin: Photosynthesis > photophosphorylation > photosystem II > assembly
